Chorismate biosynthesis in Kumtagia ephedrae

Class: Metabolic intermediate biosynthesis. Proteins placed by automatic annotation (unreviewed entries).

Sub-pathway: chorismate from D-erythrose 4-phosphate and phosphoenolpyruvate
Step 2 of 7: 3-dehydroquinate synthase (EC 4.2.3.4). Genes: aroB (C7I84_25720, A0A2P7RSI6)
  7-phospho-2-dehydro-3-deoxy-D-arabino-heptonate = 3-dehydroquinate + phosphate [RHEA:21968]
Step 3 of 7: 3-dehydroquinate dehydratase (EC 4.2.1.10). Genes: aroQ (C7I84_12355, A0A2P7SC67), aroQ (C7I84_02345, A0A2P7SRZ2)
  3-dehydroquinate = 3-dehydroshikimate + H2O [RHEA:21096]
Step 4 of 7: shikimate dehydrogenase (NADP(+)) (EC 1.1.1.25). Genes: aroE (C7I84_21155, A0A2P7S1N0), aroE (C7I84_02375, A0A2P7SRV4)
  shikimate + NADP(+) = 3-dehydroshikimate + NADPH + H(+) [RHEA:17737]
Step 5 of 7: shikimate kinase (EC 2.7.1.71). Genes: aroK (C7I84_25715, A0A2P7RSL2)
  shikimate + ATP = 3-phosphoshikimate + ADP + H(+) [RHEA:13121]
Step 6 of 7: 3-phosphoshikimate 1-carboxyvinyltransferase (EC 2.5.1.19). Genes: aroA (C7I84_14260, A0A2P7S9L0)
  3-phosphoshikimate + phosphoenolpyruvate = 5-O-(1-carboxyvinyl)-3-phosphoshikimate + phosphate [RHEA:21256]
Step 7 of 7: chorismate synthase (EC 4.2.3.5). Genes: aroC (C7I84_07880, A0A2P7SJ44)
  5-O-(1-carboxyvinyl)-3-phosphoshikimate = chorismate + phosphate [RHEA:21020]
